L-alanine degradation via dehydrogenase pathway in Paenibacillus hemerocallicola

Class: Amino-acid degradation. Proteins placed by automatic annotation (unreviewed entries).

Sub-pathway: NH(3) and pyruvate from L-alanine
Step 1 of 1: alanine dehydrogenase (EC 1.4.1.1). Genes: ald (FE784_06410, A0A5C4TDK6), ald (FE784_05285, A0A5C4TEB9)
  L-alanine + NAD(+) + H2O = pyruvate + NH4(+) + NADH + H(+) [RHEA:18405]
